# Protein modification > phosphorylation > protein kinase (SCY1)

Organism: Spirodela polyrhiza
Source: MapMan bin assignment (MapMan store resource 545)

Genes assigned to this bin (1):
- spipo18g0012200

Identifier: 18.4.15
Parent bin: Protein modification > phosphorylation
